Organism: Pseudomonas aeruginosa PAO1, genome GCF_000006765.1 (Gammaproteobacteria); 8 of 9 orthologous groups of one pathway present.

- NadB, Aspartate oxidase (COG0029; EC 1.4.3.16): PA0761 (NP_249452.1, 538 aa)
- NadA, Quinolinate synthase (COG0379; EC 2.5.1.72): PA1004 (NP_249695.1, 352 aa)
- NadC, Nicotinate-nucleotide pyrophosphorylase (COG0157; EC 2.4.2.19): PA4524 (NP_253214.1, 282 aa)
- PncB, Nicotinate phosphoribosyltransferase (COG1488; EC 6.3.4.21): PA4376 (NP_253066.1, 398 aa), PA4919 (NP_253606.1, 399 aa)
- NadD, Nicotinate mononucleotide adenylyltransferase (COG1057; EC 2.7.7.18): PA4006 (NP_252695.1, 214 aa), PA4917 (NP_253604.1, 200 aa)
- NadE, NAD+ synthase (COG0171; EC 6.3.1.5): PA4920 (NP_253607.1, 275 aa)
- PncC, Nicotinamide mononucleotide deamidase (COG1546; EC 3.5.1.42): PA2141 (NP_250831.1, 182 aa), PA3618 (NP_252308.1, 168 aa)
- NadR3, Ribosylnicotinamide kinase (COG3172; EC 2.7.1.22): PA1957 (NP_250647.1, 175 aa)
Not found in this genome: NadR (COG1056)

Pathway or system: NAD biosynthesis.
